Glyoxylate and dicarboxylate metabolism in Jannaschia donghaensis CECT 7802
Subsystem of EMBL GEMs Jannaschia donghaensis CECT 7802, a genome-scale metabolic model of Jannaschia donghaensis CECT 7802. It holds 3 reactions and 5 genes.
The model file names no subsystems; reactions are grouped by the subsystem or pathway that their identifiers have in BiGG, VMH, KEGG or MetaCyc, so a group may be only a fragment of its pathway.

- Glycolate + O2 -> Glyoxylate + Hydrogen peroxide in the cytosol. Glycolate oxidase (EC 1.1.3.15), encoded by WP_055082403.1 and WP_083480980.1 and WP_083480981.1.
- Glyoxylate + H2O + NAD+ -> 2 H+ + NADH + Oxalate in the cytosol. Glyoxylate oxidase, encoded by WP_055084546.1.
- Glycine + H2O + O2 -> Glyoxylate + Hydrogen peroxide + Ammonium in the cytosol. Glycine oxidase (EC 1.4.3.19, 1.4.3.3), encoded by WP_055084900.1.

Genes: WP_055084546.1, WP_055082403.1, WP_083480980.1, WP_083480981.1, WP_055084900.1